Organism: Vigna unguiculata

Inferred computationally, by protein orthology, from the curated rice pathway; names of forms and residue numbers follow that pathway's proteins.

Steps (the source gives no order; links and order are inferred where one step's product is used by another):

Reaction 1: Expression of PhyB under long day photoperiod
Outputs: Vigun06g129900.v1.2
Takes place in: nucleoplasm
Activated by: Long day Photoperiod
Leads to: step 2, step 4

Reaction 2: Expression of Hd1 under long day photoperiod
Outputs: Homologues of Hd1
Takes place in: nucleoplasm
Inhibitors (-): Vigun06g129900.v1.2 | HDR1:OSK4 | Vigun08g171500.v1.2 | Hd1:Ghd7
Where:
  Homologues of Hd1 = any of Vigun04g068400.v1.2, Vigun05g024400.v1.2
  HDR1:OSK4 = complex of Ghost homologue of HDR1, Homologues of OSK4
  Homologues of OSK4 = any of Vigun04g055900.v1.2, Vigun05g038300.v1.2, Vigun05g038400.v1.2
  Hd1:Ghd7 = complex of Ghost homologue of Ghd7, Homologues of Hd1
Leads to: step 3

Reaction 3: Formation of OsHAPL1:DTH8:Hd1 regulatory complex
Vigun03g071000.v1.2 + Homologues of Hd1 + Homologues of OsDrAp2 → OsHAPL1:DTH8:Hd1
Takes place in: nucleoplasm
Where:
  Homologues of OsDrAp2 = any of Vigun11g019000.v1.2, Vigun01g015401.v1.2
  OsHAPL1:DTH8:Hd1 = complex of Vigun03g071000.v1.2, Homologues of Hd1, Homologues of OsDrAp2

Reaction 4: Expression of COL13
Outputs: Vigun01g187100.v1.2
Takes place in: nucleoplasm
Activated by: Vigun06g129900.v1.2

Reaction 5: Expression of IDS1
Outputs: Vigun05g252100.v1.2
Takes place in: nucleoplasm
Inhibitors (-): Homologues of HDT701
Where:
  Homologues of HDT701 = any of Vigun05g240500.v1.2, Vigun01g169200.v1.2, Vigun11g131500.v1.2

Reaction 6: Formation of EMF2B and VIL2 complex
Homologues of EMF2B + Vigun04g018000.v1.2 → EMF2B:VIL2
Takes place in: nucleoplasm
Where:
  Homologues of EMF2B = any of Vigun07g046300.v1.2, Vigun02g162300.v1.2
  EMF2B:VIL2 = complex of Homologues of EMF2B, Vigun04g018000.v1.2

Participating genes (18): Vigun01g015401.v1.2, Vigun01g169200.v1.2, Vigun01g187100.v1.2, Vigun02g162300.v1.2, Vigun03g071000.v1.2, Vigun04g018000.v1.2, Vigun04g055900.v1.2, Vigun04g068400.v1.2, Vigun05g024400.v1.2, Vigun05g038300.v1.2, Vigun05g038400.v1.2, Vigun05g240500.v1.2, Vigun05g252100.v1.2, Vigun06g129900.v1.2, Vigun07g046300.v1.2, Vigun08g171500.v1.2, Vigun11g019000.v1.2, Vigun11g131500.v1.2

Pathway: Long day regulated expression of florigens
Plant Reactome R-VUN-8934036; GO: inflorescence development (GO:0010229)

Part of: Inflorescence development